Selenocysteinyl-tRNA(Sec) biosynthesis in Anas zonorhyncha

Class: Aminoacyl-tRNA biosynthesis. Proteins placed by automatic annotation (unreviewed entries).

Sub-pathway: selenocysteinyl-tRNA(Sec) from L-seryl-tRNA(Sec) (archaeal/eukaryal route)
Step 2 of 2: O-phospho-L-seryl-tRNA(Sec):L-selenocysteinyl-tRNA synthase (EC 2.9.1.2). Genes: ENSAZOG00000016268.1 (A0A8B9VKW8)
  O-phospho-L-seryl-tRNA(Sec) + selenophosphate + H2O = L-selenocysteinyl-tRNA(Sec) + 2 phosphate [RHEA:25041]
